Pathway: Sulfur metabolism - Candidatus Zinderia insecticola
KEGG pathway zin00920
Organism: Candidatus Zinderia insecticola (Prokaryotes > Bacteria > Betaproteobacteria > Zinderia)
The steps and any description are KEGG's general ones. This genome's genes are matched to them by orthology.
Only part of this genome's gene assignments is listed here.
Class: Metabolism > Energy metabolism

Sulfur is an essential element for life and the metabolism of organic sulfur compounds plays an important role in the global sulfur cycle. Sulfur occurs in various oxidation states ranging from +6 in sulfate to -2 in sulfide (H2S). Sulfate reduction can occur in both an energy consuming assimilatory pathway and an energy producing dissimilatory pathway. The assimilatory pathway, which is found in a wide range of organisms, produces reduced sulfur compounds for the biosynthesis of S-containing amino acids and does not lead to direct excretion of sulfide. In the dissimilatory pathway, which is restricted to obligatory anaerobic bacterial and archaeal lineages, sulfate (or sulfur) is the terminal electron acceptor of the respiratory chain producing large quantities of inorganic sulfide. Both pathways start from the activation of sulfate by reaction with ATP to form adenylyl sulfate (APS). In the assimilatory pathway APS is converted to 3'-phosphoadenylyl sulfate (PAPS) and then reduced to sulfite, and sulfite is further reduced to sulfide by the assimilatory sulfite reductase. In the dissimilatory pathway APS is directly reduced to sulfite, and sulfite is further reduced to sulfide by the dissimilatory sulfite reductase. The capacity for oxidation of sulfur is quite widespread among bacteria and archaea, comprising phototrophs and chemolithoautotrophs. The SOX (sulfur-oxidation) system is a well-known sulfur oxidation pathway and is found in both photosynthetic and non-photosynthetic sulfur-oxidizing bacteria. Green sulfur bacteria and purple sulfur bacteria carry out anoxygenic photosynthesis with reduced sulfur compounds such as sulfide and elemental sulfur, as well as thiosulfate (in some species with the SOX system), as the electron donor for photoautotrophic growth. In some chemolithoautotrophic sulfur oxidizers (such as Thiobacillus denitrificans), it has been suggested that dissimilatory sulfur reduction enzymes operate in the reverse direction, forming a sulfur oxidation pathway from sulfite to APS and then to sulfate.

## Reactions
  Sulfate <=> Adenylyl sulfate. ATP + Sulfate <=> Diphosphate + Adenylyl sulfate (R00529, EC 2.7.7.4). Catalysed by sulfate adenylyltransferase subunit 1: cysN (ZICARI_142); sulfate adenylyltransferase subunit 2: cysD (ZICARI_143).
  3'-Phosphoadenylyl sulfate => Sulfite. Thioredoxin + 3'-Phosphoadenylyl sulfate <=> Thioredoxin disulfide + Sulfite + Adenosine 3',5'-bisphosphate (R02021, EC 1.8.4.8). Catalysed by phosphoadenosine phosphosulfate reductase: cysH (ZICARI_144).
  Sulfite <=> Hydrogen sulfide. Hydrogen sulfide + 3 NADP+ + 3 H2O <=> Sulfite + 3 NADPH + 3 H+ (R00858, EC 1.8.1.2). Catalysed by sulfite reductase (NADPH) hemoprotein beta-component: cysI (ZICARI_145).
  L-Homoserine => O-Succinyl-L-homoserine. Succinyl-CoA + L-Homoserine <=> CoA + O-Succinyl-L-homoserine (R01777, EC 2.3.1.46). Catalysed by homoserine O-acetyltransferase/O-succinyltransferase: metX (ZICARI_042).
